Dimethylallyl diphosphate biosynthesis in Mesorhizobium sanjuanii

Class: Isoprenoid biosynthesis. Proteins placed by automatic annotation (unreviewed entries).

Sub-pathway: dimethylallyl diphosphate from (2E)-4-hydroxy-3-methylbutenyl diphosphate
Step 1 of 1: 4-hydroxy-3-methylbut-2-enyl diphosphate reductase (EC 1.17.7.4). Genes: ispH (CN311_26010, A0A2A6F901)
  dimethylallyl diphosphate + 2 oxidized [2Fe-2S]-[ferredoxin] + H2O = (2E)-4-hydroxy-3-methylbut-2-enyl diphosphate + 2 reduced [2Fe-2S]-[ferredoxin] + 2 H(+) [RHEA:24825]
  isopentenyl diphosphate + 2 oxidized [2Fe-2S]-[ferredoxin] + H2O = (2E)-4-hydroxy-3-methylbut-2-enyl diphosphate + 2 reduced [2Fe-2S]-[ferredoxin] + 2 H(+) [RHEA:24488]
